Regulon: Aqcoe5G147300 targets
Species: Aquilegia coerulea
Database: PlantRegMap
Method: promoter scan with the factor's binding motif, no further support

Genes with the motif in their promoter (1100):
Aqcoe5G059900, Aqcoe2G203200, Aqcoe5G010700, Aqcoe1G371600, Aqcoe7G435200, Aqcoe7G079900, Aqcoe7G040500, Aqcoe7G139500, Aqcoe2G404500, Aqcoe3G392200, Aqcoe7G077700, Aqcoe3G123700, Aqcoe6G136000, Aqcoe7G348300, Aqcoe3G006200, Aqcoe5G273200, Aqcoe1G432500, Aqcoe1G321300, Aqcoe2G179800, Aqcoe6G009400, Aqcoe7G441100, Aqcoe2G043800, Aqcoe7G346600, Aqcoe1G191500, Aqcoe7G115300,
Aqcoe3G319200, Aqcoe1G385900, Aqcoe6G277100, Aqcoe5G261800, Aqcoe5G142700, Aqcoe2G437400, Aqcoe1G433300, Aqcoe5G378500, Aqcoe4G097600, Aqcoe4G100700, Aqcoe7G241300, Aqcoe7G278100, Aqcoe1G061700, Aqcoe7G013500, Aqcoe1G056700, Aqcoe2G240700, Aqcoe3G263100, Aqcoe3G324000, Aqcoe5G451400, Aqcoe2G331800, Aqcoe5G151100, Aqcoe4G108600, Aqcoe5G267900, Aqcoe2G297400, Aqcoe5G367800,
Aqcoe5G175000, Aqcoe4G015100, Aqcoe1G303400, Aqcoe5G112800, Aqcoe4G263300, Aqcoe3G401600, Aqcoe1G086800, Aqcoe4G126000, Aqcoe2G169900, Aqcoe7G116700, Aqcoe5G338800, Aqcoe1G448000, Aqcoe1G096400, Aqcoe3G254600, Aqcoe1G026400, Aqcoe7G413300, Aqcoe6G232500, Aqcoe1G039600, Aqcoe3G377000, Aqcoe7G124200, Aqcoe7G395700, Aqcoe6G009500, Aqcoe2G351700, Aqcoe3G308300, Aqcoe6G316200,
Aqcoe3G219400, Aqcoe7G233000, Aqcoe3G265700, Aqcoe6G096500, Aqcoe1G411300, Aqcoe6G279700, Aqcoe4G030300, Aqcoe5G276400, Aqcoe7G081300, Aqcoe5G321300, Aqcoe1G407100, Aqcoe6G122300, Aqcoe5G099700, Aqcoe7G178500, Aqcoe5G219300, Aqcoe5G196900, Aqcoe6G170900, Aqcoe2G292000, Aqcoe7G259300, Aqcoe1G244400, Aqcoe1G012100, Aqcoe2G292100, Aqcoe1G425800, Aqcoe6G069100, Aqcoe1G457000,
Aqcoe7G171100, Aqcoe7G040200, Aqcoe4G208700, Aqcoe7G264300, Aqcoe7G289200, Aqcoe6G180500, Aqcoe1G068000, Aqcoe1G211700, Aqcoe1G173500, Aqcoe6G194900, Aqcoe3G401500, Aqcoe2G062200, Aqcoe6G054600, Aqcoe1G259400, Aqcoe3G163200, Aqcoe3G363800, Aqcoe6G072000, Aqcoe3G071300, Aqcoe1G444600, Aqcoe2G404200, Aqcoe1G332300, Aqcoe7G039100, Aqcoe7G109500, Aqcoe7G200800, Aqcoe6G056800,
Aqcoe4G211100, Aqcoe1G453000, Aqcoe1G271900, Aqcoe3G194000, Aqcoe5G363200, Aqcoe2G309400, Aqcoe7G352200, Aqcoe7G289100, Aqcoe7G333400, Aqcoe3G244200, Aqcoe7G141000, Aqcoe1G095800, Aqcoe7G311200, Aqcoe1G118400, Aqcoe5G161000, Aqcoe1G322500, Aqcoe6G243200, Aqcoe1G178800, Aqcoe4G306000, Aqcoe2G074200, Aqcoe5G194200, Aqcoe5G332400, Aqcoe5G348900, Aqcoe3G247600, Aqcoe6G316100,
Aqcoe3G171800, Aqcoe7G428000, Aqcoe6G269400, Aqcoe1G465900, Aqcoe5G410300, Aqcoe7G056100, Aqcoe2G297500, Aqcoe5G450800, Aqcoe3G393900, Aqcoe1G289900, Aqcoe7G410800, Aqcoe1G491500, Aqcoe1G236000, Aqcoe1G383400, Aqcoe3G078200, Aqcoe3G044200, Aqcoe2G202500, Aqcoe5G449300, Aqcoe5G285400, Aqcoe5G133600, Aqcoe7G026600, Aqcoe1G351100, Aqcoe1G226900, Aqcoe0008s0003, Aqcoe5G293500,
Aqcoe6G148900, Aqcoe3G219500, Aqcoe4G268700, Aqcoe0099s0001, Aqcoe3G301400, Aqcoe7G326500, Aqcoe1G024600, Aqcoe1G475900, Aqcoe3G300500, Aqcoe4G142500, Aqcoe6G114200, Aqcoe1729s0002, Aqcoe7G246000, Aqcoe2G403700, Aqcoe2G101700, Aqcoe7G006300, Aqcoe6G263000, Aqcoe1G065900, Aqcoe5G437200, Aqcoe7G111500, Aqcoe6G174600, Aqcoe5G277100, Aqcoe2G403600, Aqcoe6G190700, Aqcoe2G292700,
Aqcoe5G418400, Aqcoe1G449600, Aqcoe6G024700, Aqcoe7G139200, Aqcoe3G437800, Aqcoe7G338500, Aqcoe3G270800, Aqcoe2G309100, Aqcoe7G127000, Aqcoe4G252600, Aqcoe6G113700, Aqcoe2G132800, Aqcoe3G255300, Aqcoe6G096600, Aqcoe1G444100, Aqcoe6G161600, Aqcoe1G393500, Aqcoe1G462300, Aqcoe6G112100, Aqcoe2G126100, Aqcoe7G358200, Aqcoe1G052000, Aqcoe4G284500, Aqcoe5G167700, Aqcoe3G303700,
Aqcoe5G325100, Aqcoe2G128100, Aqcoe7G114600, Aqcoe7G106100, Aqcoe7G294200, Aqcoe1G373500, Aqcoe5G194700, Aqcoe1G069700, Aqcoe4G051300, Aqcoe5G133500, Aqcoe2G055000, Aqcoe7G342900, Aqcoe1G365500, Aqcoe3G392600, Aqcoe4G057000, Aqcoe6G118100, Aqcoe1G123100, Aqcoe7G275500, Aqcoe5G009700, Aqcoe1G315300, Aqcoe2G174600, Aqcoe1205s0001, Aqcoe7G079100, Aqcoe7G071900, Aqcoe6G078400,
Aqcoe1G351800, Aqcoe1G066400, Aqcoe2G366800, Aqcoe5G015000, Aqcoe1G253900, Aqcoe1G393700, Aqcoe1G380700, Aqcoe2G352800, Aqcoe6G025400, Aqcoe1G059700, Aqcoe1G461200, Aqcoe1G139800, Aqcoe7G151200, Aqcoe2G149600, Aqcoe1G499500, Aqcoe3G314900, Aqcoe7G428600, Aqcoe5G046000, Aqcoe2G043100, Aqcoe7G297500, Aqcoe2G408700, Aqcoe6G067000, Aqcoe7G276500, Aqcoe2G206500, Aqcoe1G493000,
Aqcoe1G025000, Aqcoe3G159500, Aqcoe5G270300, Aqcoe6G122000, Aqcoe1G181200, Aqcoe1G068700, Aqcoe1G011900, Aqcoe7G366500, Aqcoe3G373000, Aqcoe1G148800, Aqcoe7G041500, Aqcoe1G246100, Aqcoe5G169500, Aqcoe5G150800, Aqcoe1G399000, Aqcoe7G043700, Aqcoe3G234300, Aqcoe5G009800, Aqcoe4G047800, Aqcoe7G338800, Aqcoe7G153400, Aqcoe7G029900, Aqcoe3G288600, Aqcoe2G290800, Aqcoe1G099100,
Aqcoe1G168400, Aqcoe4G215700, Aqcoe7G095700, Aqcoe5G469700, Aqcoe7G421500, Aqcoe2G130900, Aqcoe7G131300, Aqcoe6G049200, Aqcoe5G182600, Aqcoe3G398100, Aqcoe1G491400, Aqcoe2G185000, Aqcoe1G168200, Aqcoe7G096600, Aqcoe7G333000, Aqcoe6G090900, Aqcoe2G343700, Aqcoe1G331000, Aqcoe2G106200, Aqcoe3G190000, Aqcoe6G209500, Aqcoe5G443200, Aqcoe1G295800, Aqcoe7G414300, Aqcoe7G294400,
Aqcoe7G036700, Aqcoe7G281700, Aqcoe6G018000, Aqcoe4G195000, Aqcoe6G084800, Aqcoe1G118000, Aqcoe6G001600, Aqcoe5G097400, Aqcoe5G303400, Aqcoe5G233600, Aqcoe5G026100, Aqcoe4G226900, Aqcoe5G005600, Aqcoe1G288600, Aqcoe5G000800, Aqcoe5G194400, Aqcoe2G260800, Aqcoe7G002900, Aqcoe3G079700, Aqcoe1G423100, Aqcoe5G015100, Aqcoe1G070500, Aqcoe6G275900, Aqcoe1G340400, Aqcoe3G271200,
Aqcoe2G144000, Aqcoe3G158700, Aqcoe7G172300, Aqcoe5G384700, Aqcoe3G219600, Aqcoe3G150400, Aqcoe0370s0001, Aqcoe3G006300, Aqcoe7G131400, Aqcoe4G068300, Aqcoe6G301100, Aqcoe2G247600, Aqcoe1G244000, Aqcoe3G033400, Aqcoe5G250200, Aqcoe7G101600, Aqcoe3G017700, Aqcoe5G164100, Aqcoe2G047700, Aqcoe1G460900, Aqcoe3G007000, Aqcoe1G249500, Aqcoe2G253400, Aqcoe1G047500, Aqcoe6G055200,
Aqcoe6G273300, Aqcoe5G074400, Aqcoe3G250400, Aqcoe3G272400, Aqcoe3G196200, Aqcoe7G342800, Aqcoe6G275800, Aqcoe6G287100, Aqcoe5G381600, Aqcoe6G261600, Aqcoe1G470600, Aqcoe6G023000, Aqcoe3G116400, Aqcoe7G106900, Aqcoe3G372800, Aqcoe4G168000, Aqcoe6G105700, Aqcoe3G395500, Aqcoe2G172700, Aqcoe1G028100, Aqcoe7G372800, Aqcoe2G219400, Aqcoe7G020500, Aqcoe6G317300, Aqcoe1G079100,
Aqcoe4G302600, Aqcoe7G036200, Aqcoe3G375500, Aqcoe4G299900, Aqcoe1G306200, Aqcoe1G432900, Aqcoe1G366700, Aqcoe1G022700, Aqcoe5G161200, Aqcoe0908s0001, Aqcoe4G041300, Aqcoe6G036900, Aqcoe1G287200, Aqcoe5G062500, Aqcoe5G058400, Aqcoe3G311800, Aqcoe5G146700, Aqcoe2G338800, Aqcoe4G205800, Aqcoe5G278100, Aqcoe5G106600, Aqcoe3G324100, Aqcoe5G128600, Aqcoe7G268400, Aqcoe5G273100,
Aqcoe3G038900, Aqcoe1G390900, Aqcoe4G260100, Aqcoe7G154000, Aqcoe5G026000, Aqcoe3G354800, Aqcoe5G203500, Aqcoe1G390800, Aqcoe6G197900, Aqcoe5G301000, Aqcoe1G173200, Aqcoe7G065300, Aqcoe6G086700, Aqcoe0038s0003, Aqcoe3G087600, Aqcoe7G245200, Aqcoe3G308600, Aqcoe7G268900, Aqcoe7G173200, Aqcoe1G298800, Aqcoe7G096700, Aqcoe1G201400, Aqcoe7G406500, Aqcoe3G121100, Aqcoe6G042800,
Aqcoe1G127200, Aqcoe3G188300, Aqcoe6G182700, Aqcoe2G333500, Aqcoe6G293800, Aqcoe1G107100, Aqcoe1G452800, Aqcoe2G383700, Aqcoe6G205700, Aqcoe2G140700, Aqcoe1G128500, Aqcoe1G147100, Aqcoe5G156100, Aqcoe2G402200, Aqcoe7G102700, Aqcoe5G190100, Aqcoe1G307300, Aqcoe4G214800, Aqcoe3G163100, Aqcoe4G187200, Aqcoe7G073300, Aqcoe7G131600, Aqcoe2G191600, Aqcoe3G003000, Aqcoe2G026000,
Aqcoe6G026500, Aqcoe5G037100, Aqcoe3G171300, Aqcoe2G321100, Aqcoe4G218100, Aqcoe1G070600, Aqcoe1G169100, Aqcoe4G072700, Aqcoe1G070900, Aqcoe3G002800, Aqcoe3G378300, Aqcoe3G138200, Aqcoe2G393600, Aqcoe2G323900, Aqcoe1G033700, Aqcoe6G257500, Aqcoe2G282200, Aqcoe2G159500, Aqcoe1G239800, Aqcoe7G387200, Aqcoe4G184100, Aqcoe6G067500, Aqcoe1G147200, Aqcoe7G210400, Aqcoe4G158000,
Aqcoe6G071000, Aqcoe6G209700, Aqcoe3G106700, Aqcoe5G293000, Aqcoe7G126900, Aqcoe5G167000, Aqcoe3G143500, Aqcoe7G414400, Aqcoe3G143400, Aqcoe2G013400, Aqcoe6G210400, Aqcoe2G218600, Aqcoe6G222700, Aqcoe6G168700, Aqcoe3G346900, Aqcoe5G093900, Aqcoe7G410700, Aqcoe2G351000, Aqcoe5G470600, Aqcoe3G189200, Aqcoe3G070700, Aqcoe7G260200, Aqcoe5G227600, Aqcoe2G227300, Aqcoe3G294700,
Aqcoe1G211000, Aqcoe7G313600, Aqcoe5G424200, Aqcoe6G017300, Aqcoe7G274700, Aqcoe4G087700, Aqcoe4G307400, Aqcoe3G079500, Aqcoe4G192800, Aqcoe3G387500, Aqcoe1G306400, Aqcoe3G440000, Aqcoe6G234400, Aqcoe3G414100, Aqcoe3G318300, Aqcoe1G188600, Aqcoe7G342600, Aqcoe7G405700, Aqcoe5G116200, Aqcoe2G346500, Aqcoe6G184800, Aqcoe3G371800, Aqcoe7G159700, Aqcoe5G408100, Aqcoe7G411300,
Aqcoe1G042800, Aqcoe6G287200, Aqcoe5G423900, Aqcoe1G059800, Aqcoe3G232100, Aqcoe6G083900, Aqcoe6G184700, Aqcoe7G295700, Aqcoe0079s0003, Aqcoe1G488200, Aqcoe2G094900, Aqcoe1G302600, Aqcoe5G194300, Aqcoe5G050700, Aqcoe5G182200, Aqcoe1G102900, Aqcoe7G149300, Aqcoe5G309300, Aqcoe5G253000, Aqcoe6G189700, Aqcoe7G266300, Aqcoe6G052600, Aqcoe1G297000, Aqcoe2G120900, Aqcoe1G174100,
Aqcoe6G169700, Aqcoe7G143900, Aqcoe3G430300, Aqcoe2G416600, Aqcoe6G224700, Aqcoe2G280900, Aqcoe1G454800, Aqcoe7G177400, Aqcoe3G300700, Aqcoe3G318200, Aqcoe1G002900, Aqcoe7G285700, Aqcoe3G095000, Aqcoe7G084200, Aqcoe5G417400, Aqcoe5G429800, Aqcoe1G197200, Aqcoe1G250500, Aqcoe5G195700, Aqcoe7G218500, Aqcoe4G188800, Aqcoe5G231300, Aqcoe6G086800, Aqcoe3G208400, Aqcoe3G212600,
Aqcoe3G205000, Aqcoe4G125400, Aqcoe1G140200, Aqcoe3G421300, Aqcoe2G256600, Aqcoe6G325700, Aqcoe5G427400, Aqcoe1G205600, Aqcoe5G024500, Aqcoe4G165400, Aqcoe2G231600, Aqcoe3G150000, Aqcoe4G214900, Aqcoe1G158800, Aqcoe7G102600, Aqcoe7G047300, Aqcoe6G096200, Aqcoe1G079700, Aqcoe4G051400, Aqcoe5G420200, Aqcoe5G120000, Aqcoe5G465800, Aqcoe1G303200, Aqcoe3G216800, Aqcoe5G336100,
Aqcoe2G334300, Aqcoe2G021800, Aqcoe5G040600, Aqcoe3G099900, Aqcoe6G063400, Aqcoe2G329300, Aqcoe3G006800, Aqcoe1G233100, Aqcoe3G089700, Aqcoe6G171500, Aqcoe4G192500, Aqcoe2G357700, Aqcoe5G107400, Aqcoe7G137500, Aqcoe4G182200, Aqcoe6G045600, Aqcoe1G026500, Aqcoe6G263200, Aqcoe1G233200, Aqcoe7G329000, Aqcoe2G389800, Aqcoe5G302500, Aqcoe3G391200, Aqcoe5G308000, Aqcoe1G210300,
Aqcoe5G048200, Aqcoe5G113500, Aqcoe7G409900, Aqcoe4G179900, Aqcoe6G037600, Aqcoe1G009800, Aqcoe6G114500, Aqcoe0041s0004, Aqcoe7G167400, Aqcoe1G214600, Aqcoe1G039700, Aqcoe2G054800, Aqcoe4G218600, Aqcoe6G123200, Aqcoe7G327000, Aqcoe1G113500, Aqcoe2G145200, Aqcoe1G501400, Aqcoe5G258800, Aqcoe3G007100, Aqcoe6G049100, Aqcoe4G223600, Aqcoe4G001100, Aqcoe3G017900, Aqcoe6G200700,
Aqcoe4G167200, Aqcoe1G071000, Aqcoe6G156200, Aqcoe1G499200, Aqcoe7G346500, Aqcoe2G184900, Aqcoe7G432300, Aqcoe5G450900, Aqcoe2G379700, Aqcoe6G290400, Aqcoe5G288600, Aqcoe2G167300, Aqcoe2G109700, Aqcoe2G385100, Aqcoe5G122600, Aqcoe2G342500, Aqcoe7G344100, Aqcoe7G295600, Aqcoe4G071900, Aqcoe5G450600, Aqcoe6G128500, Aqcoe5G453000, Aqcoe1G432400, Aqcoe3G259800, Aqcoe2G273900,
Aqcoe2G207900, Aqcoe7G042300, Aqcoe5G349600, Aqcoe5G085300, Aqcoe2G346800, Aqcoe3G429400, Aqcoe2G263500, Aqcoe4G078300, Aqcoe2G393500, Aqcoe2G247100, Aqcoe5G036800, Aqcoe4G239200, Aqcoe1G283000, Aqcoe5G398900, Aqcoe3G283400, Aqcoe7G328300, Aqcoe7G398600, Aqcoe1G417000, Aqcoe7G147700, Aqcoe2G408500, Aqcoe1G483000, Aqcoe1G005100, Aqcoe1G431400, Aqcoe2G081300, Aqcoe7G037900,
Aqcoe4G282700, Aqcoe1G496600, Aqcoe5G186500, Aqcoe3G433900, Aqcoe2G163400, Aqcoe6G156600, Aqcoe7G332100, Aqcoe6G021700, Aqcoe6G001900, Aqcoe5G034400, Aqcoe7G226100, Aqcoe2G017500, Aqcoe1G314400, Aqcoe2G379100, Aqcoe6G177800, Aqcoe3G218400, Aqcoe5G165600, Aqcoe6G027100, Aqcoe4G146200, Aqcoe1G419100, Aqcoe3G116600, Aqcoe4G014900, Aqcoe6G042700, Aqcoe3G220600, Aqcoe1G358700,
Aqcoe7G169400, Aqcoe7G072000, Aqcoe3G040500, Aqcoe6G268000, Aqcoe2G036200, Aqcoe1G315400, Aqcoe5G357100, Aqcoe2G326500, Aqcoe7G024400, Aqcoe3G017800, Aqcoe6G035600, Aqcoe6G281800, Aqcoe2G432500, Aqcoe5G109900, Aqcoe7G194100, Aqcoe3G301800, Aqcoe3G281100, Aqcoe6G044300, Aqcoe5G339100, Aqcoe7G041300, Aqcoe5G066000, Aqcoe0203s0001, Aqcoe0046s0002, Aqcoe7G390500, Aqcoe3G364800,
Aqcoe3G177200, Aqcoe6G192400, Aqcoe5G103500, Aqcoe1G061600, Aqcoe1G099800, Aqcoe7G087500, Aqcoe5G056900, Aqcoe7G210900, Aqcoe7G103200, Aqcoe3G314700, Aqcoe2G263100, Aqcoe1G141400, Aqcoe3G363900, Aqcoe2G247500, Aqcoe5G336500, Aqcoe6G029100, Aqcoe6G184300, Aqcoe3G005600, Aqcoe4G121200, Aqcoe5G424300, Aqcoe1G392800, Aqcoe6G066500, Aqcoe1G419200, Aqcoe5G003800, Aqcoe6G167800,
Aqcoe4G217700, Aqcoe5G042000, Aqcoe6G291800, Aqcoe5G054300, Aqcoe5G015600, Aqcoe6G174500, Aqcoe3G350000, Aqcoe5G445600, Aqcoe2G085600, Aqcoe6G044400, Aqcoe7G432800, Aqcoe5G159300, Aqcoe2G046500, Aqcoe1G437100, Aqcoe7G052500, Aqcoe6G069500, Aqcoe1G066500, Aqcoe5G336600, Aqcoe7G394500, Aqcoe6G307300, Aqcoe2G307800, Aqcoe5G355700, Aqcoe0077s0001, Aqcoe6G025100, Aqcoe1G162100,
Aqcoe5G313500, Aqcoe7G278200, Aqcoe7G034200, Aqcoe3G401300, Aqcoe2G293300, Aqcoe7G385300, Aqcoe2G039500, Aqcoe6G081900, Aqcoe3G070600, Aqcoe6G283700, Aqcoe5G027400, Aqcoe1G303300, Aqcoe5G030900, Aqcoe4G201500, Aqcoe2G011400, Aqcoe3G141700, Aqcoe7G090400, Aqcoe7G075600, Aqcoe7G049200, Aqcoe5G258200, Aqcoe2G341500, Aqcoe3G397300, Aqcoe7G262300, Aqcoe7G166700, Aqcoe3G188100,
Aqcoe1G012700, Aqcoe2G408600, Aqcoe7G111300, Aqcoe1G222400, Aqcoe1G049300, Aqcoe1G168100, Aqcoe7G227400, Aqcoe1G023200, Aqcoe1G062100, Aqcoe2G077000, Aqcoe5G352600, Aqcoe4G282300, Aqcoe1G242500, Aqcoe5G090200, Aqcoe7G128300, Aqcoe4G239900, Aqcoe3G033300, Aqcoe4G040400, Aqcoe7G212900, Aqcoe4G311300, Aqcoe0204s0003, Aqcoe6G109200, Aqcoe5G191500, Aqcoe4G143700, Aqcoe6G073000,
Aqcoe5G409900, Aqcoe2G017000, Aqcoe6G080500, Aqcoe2G018300, Aqcoe5G334300, Aqcoe5G475600, Aqcoe6G165700, Aqcoe5G126200, Aqcoe5G462900, Aqcoe3G266600, Aqcoe4G282900, Aqcoe1G060100, Aqcoe4G214500, Aqcoe6G022300, Aqcoe3G248600, Aqcoe5G205800, Aqcoe7G345700, Aqcoe6G023900, Aqcoe3G074000, Aqcoe2G315600, Aqcoe7G327100, Aqcoe7G100600, Aqcoe1G201500, Aqcoe3G207000, Aqcoe1G358600,
Aqcoe6G125500, Aqcoe1G465500, Aqcoe6G148400, Aqcoe7G442300, Aqcoe1G378900, Aqcoe3G291100, Aqcoe3G133700, Aqcoe1G328700, Aqcoe5G089700, Aqcoe2G019400, Aqcoe1G451000, Aqcoe7G080800, Aqcoe7G156100, Aqcoe6G028100, Aqcoe5G003700, Aqcoe3G392000, Aqcoe7G406600, Aqcoe0018s0008, Aqcoe7G357900, Aqcoe1G432700, Aqcoe6G236200, Aqcoe3G406000, Aqcoe5G206500, Aqcoe7G035500, Aqcoe1G204700,
Aqcoe7G098300, Aqcoe6G121000, Aqcoe1G103900, Aqcoe3G305400, Aqcoe0018s0001, Aqcoe2G371900, Aqcoe7G204800, Aqcoe2G388200, Aqcoe7G047500, Aqcoe5G009600, Aqcoe1G222300, Aqcoe4G219100, Aqcoe3G134100, Aqcoe1G050300, Aqcoe1G447300, Aqcoe3G416000, Aqcoe4G177100, Aqcoe5G307200, Aqcoe3G079600, Aqcoe7G431800, Aqcoe6G053500, Aqcoe1G162900, Aqcoe1G400300, Aqcoe1G447900, Aqcoe1G116200,
Aqcoe2G097200, Aqcoe5G281500, Aqcoe1G082600, Aqcoe2G365900, Aqcoe3G361000, Aqcoe3G108300, Aqcoe3G314800, Aqcoe5G127900, Aqcoe1G099700, Aqcoe1G032000, Aqcoe3G262200, Aqcoe7G363000, Aqcoe2G267400, Aqcoe2G101100, Aqcoe0127s0003, Aqcoe2G312600, Aqcoe3G103300, Aqcoe7G143200, Aqcoe3G034900, Aqcoe7G303300, Aqcoe2G207800, Aqcoe5G209100, Aqcoe6G104400, Aqcoe1G336500, Aqcoe6G053400,
Aqcoe1G075500, Aqcoe3G238000, Aqcoe3G200600, Aqcoe1G500500, Aqcoe1G436000, Aqcoe1G489100, Aqcoe5G361600, Aqcoe7G069100, Aqcoe6G247300, Aqcoe7G060400, Aqcoe1G085300, Aqcoe2G157400, Aqcoe2G293100, Aqcoe5G188900, Aqcoe5G060300, Aqcoe2G438100, Aqcoe3G269000, Aqcoe2G287200, Aqcoe5G242700, Aqcoe2G132500, Aqcoe7G414200, Aqcoe7G106800, Aqcoe7G205700, Aqcoe3G352300, Aqcoe3G035400,
Aqcoe1G481200, Aqcoe4G068200, Aqcoe6G319300, Aqcoe1G047600, Aqcoe7G107700, Aqcoe5G254900, Aqcoe6G268100, Aqcoe6G104200, Aqcoe1G283500, Aqcoe1G389400, Aqcoe2G146300, Aqcoe1G446100, Aqcoe6G140400, Aqcoe3G081500, Aqcoe5G445300, Aqcoe4G059500, Aqcoe4G237700, Aqcoe2G022000, Aqcoe1G110200, Aqcoe2G026100, Aqcoe7G265700, Aqcoe2G337400, Aqcoe6G012800, Aqcoe1G024700, Aqcoe7G156500,
Aqcoe1G496500, Aqcoe1G023300, Aqcoe3G099700, Aqcoe5G475400, Aqcoe1G423200, Aqcoe4G242100, Aqcoe2G021300, Aqcoe1G391200, Aqcoe5G046500, Aqcoe1G181500, Aqcoe5G050600, Aqcoe7G257500, Aqcoe7G354000, Aqcoe3G434800, Aqcoe5G118400, Aqcoe2G135600, Aqcoe0008s0004, Aqcoe3G422700, Aqcoe5G359600, Aqcoe1G132000, Aqcoe5G124700, Aqcoe2G017600, Aqcoe7G334900, Aqcoe1G302700, Aqcoe0008s0005,
Aqcoe6G185700, Aqcoe3G066900, Aqcoe1G045500, Aqcoe3G100300, Aqcoe3G370600, Aqcoe1G268100, Aqcoe5G015500, Aqcoe2G285900, Aqcoe1G125900, Aqcoe3G003500, Aqcoe1G103800, Aqcoe5G367300, Aqcoe5G387500, Aqcoe7G007800, Aqcoe1G081200, Aqcoe5G418500, Aqcoe6G002200, Aqcoe5G390200, Aqcoe1G072400, Aqcoe1G330300, Aqcoe1G237100, Aqcoe6G097700, Aqcoe6G122200, Aqcoe6G036800, Aqcoe5G322700,
Aqcoe7G172400, Aqcoe1G121200, Aqcoe1G188900, Aqcoe7G150700, Aqcoe1G342200, Aqcoe7G254800, Aqcoe5G256700, Aqcoe5G367400, Aqcoe2G128800, Aqcoe3G106400, Aqcoe5G425500, Aqcoe2G148800, Aqcoe6G316800, Aqcoe1G394200, Aqcoe2G365700, Aqcoe1G497300, Aqcoe4G286100, Aqcoe1G452600, Aqcoe1G479900, Aqcoe3G278200, Aqcoe6G012100, Aqcoe7G279100, Aqcoe5G382000, Aqcoe2G340200, Aqcoe7G292200
